Peptidyl-diphthamide biosynthesis in Neohortaea acidophila

Class: Protein modification. Proteins placed by automatic annotation (unreviewed entries).

Member: 2-(3-amino-3-carboxypropyl)histidine synthase (EC 2.5.1.108). Genes: BDY17DRAFT_52860 (A0A6A6PHN7)
  L-histidyl-[translation elongation factor 2] + S-adenosyl-L-methionine = 2-[(3S)-amino-3-carboxypropyl]-L-histidyl-[translation elongation factor 2] + S-methyl-5'-thioadenosine + H(+) [RHEA:36783]
Member: diphthine methyl ester synthase (EC 2.1.1.314). Genes: BDY17DRAFT_319560 (A0A6A6Q4K4)
  2-[(3S)-amino-3-carboxypropyl]-L-histidyl-[translation elongation factor 2] + 4 S-adenosyl-L-methionine = diphthine methyl ester-[translation elongation factor 2] + 4 S-adenosyl-L-homocysteine + 3 H(+) [RHEA:42652]
Member. Genes: BDY17DRAFT_257476 (A0A6A6PGQ8)
  2 [3Fe-4S](0)-[protein] + 2 Fe(2+)-[Dph3] + NADH = 2 [4Fe-4S](1+)-[protein] + 2 [Dph3] + NAD(+) + H(+) [RHEA:71239]
  [3Fe-4S](1+)-[protein] + Fe(2+)-[Dph3] = [3Fe-4S](0)-[protein] + Fe(3+)-[Dph3] [RHEA:71235]
Other members. Genes: BDY17DRAFT_180015 (A0A6A6PM43), BDY17DRAFT_298488 (A0A6A6PRX3)
